Phenylalanine metabolism - Zobellia galactanivorans
KEGG pathway zga00360
Organism: Zobellia galactanivorans (Prokaryotes > Bacteria > Bacteroidota > Zobellia)
Genes are placed on KEGG's reference pathway by orthology. The organism may not use every step.
Class: Metabolism > Amino acid metabolism

## Reactions
  trans-Cinnamate => cis-3-(3-Carboxyethenyl)-3,5-cyclohexadiene-1,2-diol. trans-Cinnamate + Oxygen + NADH + H+ <=> cis-3-(3-Carboxyethenyl)-3,5-cyclohexadiene-1,2-diol + NAD+ (R06783, EC 1.14.12.19). Catalysed by 3-phenylpropionate/trans-cinnamate dioxygenase ferredoxin reductase component: ZOBELLIA_4675.
  Phenylacetic acid => Phenylacetyl-CoA. ATP + Phenylacetic acid + CoA <=> AMP + Diphosphate + Phenylacetyl-CoA (R02539, EC 6.2.1.30). Catalysed by phenylacetate-CoA ligase: paaK (ZOBELLIA_2050).
  Phenylacetyl-CoA => 2-(1,2-Epoxy-1,2-dihydrophenyl)acetyl-CoA. Phenylacetyl-CoA + Oxygen + NADPH + H+ <=> 2-(1,2-Epoxy-1,2-dihydrophenyl)acetyl-CoA + H2O + NADP+ (R09838, EC 1.14.13.149). Catalysed by ring-1,2-phenylacetyl-CoA epoxidase subunit PaaE: paaE (ZOBELLIA_1767).
  (3S)-3-Hydroxyadipyl-CoA => 3-Oxoadipyl-CoA. (3S)-3-Hydroxyadipyl-CoA + NAD+ <=> 3-Oxoadipyl-CoA + NADH + H+ (R06941, EC 1.1.1.157). Catalysed by 3-hydroxybutyryl-CoA dehydrogenase: hbdA (ZOBELLIA_4752).
  Phenylpropanoate => cis-3-(Carboxy-ethyl)-3,5-cyclo-hexadiene-1,2-diol. Phenylpropanoate + Oxygen + NADH + H+ <=> cis-3-(Carboxy-ethyl)-3,5-cyclo-hexadiene-1,2-diol + NAD+ (R06782, EC 1.14.12.19). Catalysed by 3-phenylpropionate/trans-cinnamate dioxygenase ferredoxin reductase component: ZOBELLIA_4675.
  Phenylpyruvate <=> L-Phenylalanine. L-Phenylalanine + 2-Oxoglutarate <=> Phenylpyruvate + L-Glutamate (R00694, EC 2.6.1.1, 2.6.1.9). Catalysed by aspartate aminotransferase: aatB (ZOBELLIA_705), aatA (ZOBELLIA_756); histidinol-phosphate aminotransferase: hisC2 (ZOBELLIA_2870), hisC (ZOBELLIA_4514).
  D-Phenylalanine => Phenylpyruvate. D-Phenylalanine + H2O + Quinone <=> Phenylpyruvate + Ammonia + Hydroquinone (R01374, EC 1.4.5.1). Catalysed by D-amino-acid dehydrogenase: dadA (ZOBELLIA_4013).
  Phenylpyruvate => 2-Hydroxyphenylacetate. Phenylpyruvate + Oxygen <=> 2-Hydroxyphenylacetate + CO2 (R01372, EC 1.13.11.27). Catalysed by 4-hydroxyphenylpyruvate dioxygenase: hpdA (ZOBELLIA_1442).
  L-Phenylalanine => Phenethylamine. L-Phenylalanine <=> Phenethylamine + CO2 (R00699, EC 4.1.1.28). Catalysed by aromatic-L-amino-acid/L-tryptophan decarboxylase: tyrDC (ZOBELLIA_3227).
  L-Phenylalanine => L-Tyrosine. Tetrahydrobiopterin + L-Phenylalanine + Oxygen <=> Dihydrobiopterin + L-Tyrosine + H2O (R01795, EC 1.14.16.1). Catalysed by phenylalanine-4-hydroxylase: phhA (ZOBELLIA_969).
